Glutathione biosynthesis in Dickeya dadantii 3937

Class: Sulfur metabolism. Proteins placed by automatic annotation (unreviewed entries).

Sub-pathway: glutathione from L-cysteine and L-glutamate
Step 1 of 2: glutamate--cysteine ligase (EC 6.3.2.2). Genes: gshA (Dda3937_03940, E0SC69)
  L-cysteine + L-glutamate + ATP = gamma-L-glutamyl-L-cysteine + ADP + phosphate + H(+) [RHEA:13285]
Step 2 of 2: glutathione synthase (EC 6.3.2.3). Genes: gshB (Dda3937_00424, E0SH61)
  gamma-L-glutamyl-L-cysteine + glycine + ATP = glutathione + ADP + phosphate + H(+) [RHEA:13557]
